# Styrene degradation - Paracoccus contaminans
KEGG pathway pcon00643
Organism: Paracoccus contaminans (Prokaryotes > Bacteria > Alphaproteobacteria > Paracoccus)
Genes are placed on KEGG's reference pathway by orthology. The organism may not use every step.
Class: Metabolism > Xenobiotics biodegradation and metabolism

Reactions:
* Homogentisate => 4-Maleylacetoacetate. Homogentisate + Oxygen <=> 4-Maleylacetoacetate (R02519, EC 1.13.11.5). Catalysed by homogentisate 1,2-dioxygenase: B0A89_03465.
* 4-Fumarylacetoacetate => Fumarate + Acetoacetate. Acetoacetate + Fumarate <=> 4-Fumarylacetoacetate + H2O (R01364, EC 3.7.1.2). Catalysed by fumarylacetoacetase: B0A89_03450.
* 3-Vinylcatechol => 2-Hydroxy-6-oxoocta-2,4,7-trienoate. 3-Vinylcatechol + Oxygen <=> 2-Hydroxy-6-oxoocta-2,4,7-trienoate (R05404, EC 1.13.11.2). Catalysed by catechol 2,3-dioxygenase: B0A89_13105.
